Pathway: Riboflavin metabolism - Marinibacterium sp. SX1
KEGG pathway masx00740
Organism: Marinibacterium sp. SX1 (Prokaryotes > Bacteria > Alphaproteobacteria > Marinibacterium)
The steps and any description are KEGG's general ones. This genome's genes are matched to them by orthology.
Only part of this genome's gene assignments is listed here.
Class: Metabolism > Metabolism of cofactors and vitamins

Reactions
- GTP => 2,5-Diamino-6-(5-phospho-D-ribosylamino)pyrimidin-4(3H)-one. GTP + 4 H2O <=> Formate + 2,5-Diamino-6-(5-phospho-D-ribosylamino)pyrimidin-4(3H)-one + 2 Orthophosphate (R00425, EC 3.5.4.25). Catalysed by 3,4-dihydroxy 2-butanone 4-phosphate synthase / GTP cyclohydrolase II: ribB (ACK3BB_09545).
- D-Ribulose 5-phosphate => L-3,4-Dihydroxybutan-2-one 4-phosphate. D-Ribulose 5-phosphate <=> L-3,4-Dihydroxybutan-2-one 4-phosphate + Formate (R07281, EC 4.1.99.12). Catalysed by 3,4-dihydroxy 2-butanone 4-phosphate synthase / GTP cyclohydrolase II: ribB.
